L-proline degradation into L-glutamate in Ardeotis kori

Class: Amino-acid degradation. Proteins placed by automatic annotation (unreviewed entries).

Sub-pathway: L-glutamate from L-proline
Step 2 of 2: L-glutamate gamma-semialdehyde dehydrogenase (EC 1.2.1.88). Genes: Aldh4a1 (ARDKOR_R05220, A0A7K8L8U6)
  L-glutamate 5-semialdehyde + NAD(+) + H2O = L-glutamate + NADH + 2 H(+) [RHEA:30235]
